Organism: Cucumis melo
Source: PlantRegMap
Method: promoter scan with the factor's binding motif, no further support

Genes with the motif in their promoter (395):
MELO3C000033, MELO3C000116, MELO3C000212, MELO3C000490, MELO3C000584, MELO3C001050, MELO3C001772, MELO3C001776, MELO3C001940, MELO3C001967, MELO3C002008, MELO3C002081, MELO3C002097, MELO3C002265, MELO3C002313, MELO3C002347, MELO3C002406, MELO3C002508, MELO3C002549, MELO3C002573, MELO3C002640, MELO3C002710, MELO3C002764, MELO3C002828, MELO3C003024,
MELO3C003207, MELO3C003237, MELO3C003262, MELO3C003285, MELO3C003388, MELO3C003500, MELO3C003519, MELO3C003591, MELO3C003728, MELO3C003733, MELO3C003907, MELO3C003915, MELO3C003920, MELO3C004040, MELO3C004043, MELO3C004050, MELO3C004225, MELO3C004337, MELO3C004355, MELO3C004541, MELO3C004572, MELO3C004594, MELO3C004615, MELO3C004648, MELO3C004651,
MELO3C004714, MELO3C004966, MELO3C004980, MELO3C004994, MELO3C005047, MELO3C005058, MELO3C005111, MELO3C005154, MELO3C005235, MELO3C005346, MELO3C005363, MELO3C005371, MELO3C005382, MELO3C005402, MELO3C005403, MELO3C005408, MELO3C005449, MELO3C005484, MELO3C005486, MELO3C005487, MELO3C005524, MELO3C005584, MELO3C005621, MELO3C005640, MELO3C005706,
MELO3C005728, MELO3C005810, MELO3C005913, MELO3C005926, MELO3C006057, MELO3C006080, MELO3C006088, MELO3C006096, MELO3C006212, MELO3C006264, MELO3C006416, MELO3C006430, MELO3C006435, MELO3C006549, MELO3C006594, MELO3C006933, MELO3C007120, MELO3C007149, MELO3C007152, MELO3C007156, MELO3C007197, MELO3C007238, MELO3C007372, MELO3C007463, MELO3C007575,
MELO3C007771, MELO3C007978, MELO3C008160, MELO3C008219, MELO3C008230, MELO3C008233, MELO3C008241, MELO3C008345, MELO3C008530, MELO3C008590, MELO3C008630, MELO3C008811, MELO3C008990, MELO3C009124, MELO3C009154, MELO3C009181, MELO3C009324, MELO3C009392, MELO3C009536, MELO3C009537, MELO3C009659, MELO3C009735, MELO3C009832, MELO3C009875, MELO3C009876,
MELO3C010110, MELO3C010204, MELO3C010236, MELO3C010269, MELO3C010330, MELO3C010536, MELO3C010682, MELO3C010805, MELO3C010840, MELO3C010864, MELO3C010884, MELO3C010903, MELO3C011050, MELO3C011157, MELO3C011340, MELO3C011412, MELO3C011805, MELO3C011821, MELO3C011829, MELO3C011833, MELO3C011845, MELO3C011982, MELO3C011994, MELO3C012025, MELO3C012087,
MELO3C012088, MELO3C012089, MELO3C012090, MELO3C012238, MELO3C012267, MELO3C012322, MELO3C012347, MELO3C012401, MELO3C012455, MELO3C012491, MELO3C012504, MELO3C012541, MELO3C012667, MELO3C012786, MELO3C012888, MELO3C012931, MELO3C012955, MELO3C012970, MELO3C013010, MELO3C013036, MELO3C013119, MELO3C013150, MELO3C013179, MELO3C013221, MELO3C013235,
MELO3C013288, MELO3C013303, MELO3C013511, MELO3C013668, MELO3C013727, MELO3C013755, MELO3C013853, MELO3C013985, MELO3C014040, MELO3C014109, MELO3C014272, MELO3C014296, MELO3C014399, MELO3C014484, MELO3C014522, MELO3C014617, MELO3C014644, MELO3C014684, MELO3C014696, MELO3C014706, MELO3C014707, MELO3C014719, MELO3C014741, MELO3C014776, MELO3C014831,
MELO3C014837, MELO3C014961, MELO3C014976, MELO3C015208, MELO3C015250, MELO3C015308, MELO3C015309, MELO3C015400, MELO3C015468, MELO3C015501, MELO3C015564, MELO3C015603, MELO3C015711, MELO3C015725, MELO3C015764, MELO3C015783, MELO3C015820, MELO3C015826, MELO3C015876, MELO3C015879, MELO3C016002, MELO3C016009, MELO3C016095, MELO3C016119, MELO3C016218,
MELO3C016319, MELO3C016446, MELO3C016462, MELO3C016485, MELO3C016807, MELO3C016886, MELO3C016990, MELO3C017015, MELO3C017078, MELO3C017086, MELO3C017205, MELO3C017244, MELO3C017320, MELO3C017371, MELO3C017383, MELO3C017431, MELO3C017589, MELO3C017594, MELO3C017631, MELO3C017645, MELO3C017680, MELO3C017735, MELO3C017766, MELO3C017767, MELO3C017863,
MELO3C017942, MELO3C018056, MELO3C018295, MELO3C018329, MELO3C018342, MELO3C018554, MELO3C018618, MELO3C018669, MELO3C018745, MELO3C018780, MELO3C018807, MELO3C018873, MELO3C018943, MELO3C019014, MELO3C019153, MELO3C019241, MELO3C019270, MELO3C019384, MELO3C019423, MELO3C019465, MELO3C019496, MELO3C019574, MELO3C019577, MELO3C019790, MELO3C019882,
MELO3C019889, MELO3C019916, MELO3C020107, MELO3C020109, MELO3C020110, MELO3C020115, MELO3C020149, MELO3C020172, MELO3C020256, MELO3C020278, MELO3C020474, MELO3C020585, MELO3C020586, MELO3C020601, MELO3C020653, MELO3C020811, MELO3C020820, MELO3C020844, MELO3C020861, MELO3C020896, MELO3C020940, MELO3C020999, MELO3C021093, MELO3C021163, MELO3C021184,
MELO3C021300, MELO3C021346, MELO3C021411, MELO3C021414, MELO3C021424, MELO3C021486, MELO3C021558, MELO3C021642, MELO3C021715, MELO3C021832, MELO3C021860, MELO3C021861, MELO3C021944, MELO3C022008, MELO3C022069, MELO3C022089, MELO3C022104, MELO3C022174, MELO3C022354, MELO3C022428, MELO3C022672, MELO3C022686, MELO3C022733, MELO3C022752, MELO3C022783,
MELO3C022835, MELO3C022865, MELO3C023148, MELO3C023166, MELO3C023259, MELO3C023354, MELO3C023404, MELO3C023471, MELO3C023472, MELO3C023491, MELO3C023537, MELO3C023538, MELO3C023635, MELO3C023675, MELO3C023768, MELO3C024055, MELO3C024062, MELO3C024092, MELO3C024095, MELO3C024102, MELO3C024155, MELO3C024222, MELO3C024268, MELO3C024354, MELO3C024371,
MELO3C024375, MELO3C024441, MELO3C024512, MELO3C024717, MELO3C024784, MELO3C024873, MELO3C024904, MELO3C024927, MELO3C024982, MELO3C025128, MELO3C025156, MELO3C025185, MELO3C025324, MELO3C025400, MELO3C025447, MELO3C025486, MELO3C025489, MELO3C025497, MELO3C025548, MELO3C025666, MELO3C025732, MELO3C025868, MELO3C025942, MELO3C026055, MELO3C026206,
MELO3C026230, MELO3C026235, MELO3C026331, MELO3C026348, MELO3C026400, MELO3C026411, MELO3C026433, MELO3C026502, MELO3C026511, MELO3C026686, MELO3C026844, MELO3C026899, MELO3C026952, MELO3C026956, MELO3C026959, MELO3C027060, MELO3C027065, MELO3C027156, MELO3C027157, MELO3C027229

Regulon: MELO3C018820 targets
